Protoheme biosynthesis in Kocuria marina subsp. indica

Class: Porphyrin-containing compound metabolism. Proteins placed by automatic annotation (unreviewed entries).

Member: coproporphyrinogen III oxidase (coproporphyrin-forming) (EC 1.3.3.15). Genes: SAMN06296028_11463 (A0A1X7DST9)
  coproporphyrinogen III + 3 O2 = coproporphyrin III + 3 H2O2 [RHEA:43436]
Member: coproporphyrin ferrochelatase (EC 4.99.1.9). Genes: cpfC (SAMN06296028_11461, A0A1X7DRW8)
  Fe-coproporphyrin III + 2 H(+) = coproporphyrin III + Fe(2+) [RHEA:49572]
